CTP biosynthesis via de novo pathway in Pseudonocardia asaccharolytica DSM 44247 = NBRC 16224

Class: Pyrimidine metabolism. Proteins placed by automatic annotation (unreviewed entries).

Sub-pathway: UDP from UMP (UMPK route)
Step 1 of 1: UMP kinase (EC 2.7.4.22). Genes: pyrH (PA7_16230, A0A511CZ28)
  UMP + ATP = UDP + ADP [RHEA:24400]

Sub-pathway: CTP from UDP
Step 2 of 2: CTP synthase (glutamine hydrolyzing) (EC 6.3.4.2). Genes: pyrG (PA7_40150, A0A511DB57)
  UTP + L-glutamine + ATP + H2O = CTP + L-glutamate + ADP + phosphate + 2 H(+) [RHEA:26426]
  UTP + NH4(+) + ATP = CTP + ADP + phosphate + 2 H(+) [RHEA:16597]
  L-glutamine + H2O = L-glutamate + NH4(+) [RHEA:15889]
